Organism: Eutrema salsugineum
Source: PlantRegMap (part 1 of 2)
Method: promoter motif matches that lie in conserved elements or pass the FunTFBS conservation filter

Targets with a functional binding site (FunTFBS) (576):
Thhalv10018527m.g, Thhalv10003259m.g, Thhalv10012945m.g, Thhalv10017983m.g, Thhalv10001838m.g, Thhalv10010228m.g, Thhalv10024567m.g, Thhalv10020803m.g, Thhalv10018033m.g, Thhalv10012809m.g, Thhalv10003853m.g, Thhalv10025855m.g, Thhalv10017499m.g, Thhalv10013211m.g, Thhalv10024246m.g, Thhalv10011393m.g, Thhalv10028111m.g, Thhalv10022183m.g, Thhalv10011480m.g, Thhalv10021142m.g, Thhalv10007261m.g, Thhalv10026361m.g, Thhalv10025092m.g, Thhalv10005054m.g, Thhalv10024937m.g,
Thhalv10006114m.g, Thhalv10024648m.g, Thhalv10024394m.g, Thhalv10009114m.g, Thhalv10000943m.g, Thhalv10013022m.g, Thhalv10018443m.g, Thhalv10011086m.g, Thhalv10012251m.g, Thhalv10012677m.g, Thhalv10004831m.g, Thhalv10018004m.g, Thhalv10007372m.g, Thhalv10020355m.g, Thhalv10004727m.g, Thhalv10018635m.g, Thhalv10026462m.g, Thhalv10010015m.g, Thhalv10028857m.g, Thhalv10015320m.g, Thhalv10014755m.g, Thhalv10018389m.g, Thhalv10009436m.g, Thhalv10018561m.g, Thhalv10013798m.g,
Thhalv10020860m.g, Thhalv10003864m.g, Thhalv10003360m.g, Thhalv10020998m.g, Thhalv10008108m.g, Thhalv10006327m.g, Thhalv10010849m.g, Thhalv10004723m.g, Thhalv10005900m.g, Thhalv10025537m.g, Thhalv10003817m.g, Thhalv10008642m.g, Thhalv10006956m.g, Thhalv10010182m.g, Thhalv10020789m.g, Thhalv10013537m.g, Thhalv10026572m.g, Thhalv10028417m.g, Thhalv10018757m.g, Thhalv10000227m.g, Thhalv10005448m.g, Thhalv10007575m.g, Thhalv10014252m.g, Thhalv10013550m.g, Thhalv10000050m.g,
Thhalv10008288m.g, Thhalv10003647m.g, Thhalv10017191m.g, Thhalv10000058m.g, Thhalv10008232m.g, Thhalv10024359m.g, Thhalv10023416m.g, Thhalv10016100m.g, Thhalv10013851m.g, Thhalv10025116m.g, Thhalv10001948m.g, Thhalv10013351m.g, Thhalv10004401m.g, Thhalv10015040m.g, Thhalv10014501m.g, Thhalv10014588m.g, Thhalv10013776m.g, Thhalv10007508m.g, Thhalv10007952m.g, Thhalv10028573m.g, Thhalv10027503m.g, Thhalv10016888m.g, Thhalv10004636m.g, Thhalv10012517m.g, Thhalv10019025m.g,
Thhalv10007982m.g, Thhalv10011531m.g, Thhalv10010446m.g, Thhalv10024455m.g, Thhalv10027262m.g, Thhalv10006358m.g, Thhalv10008810m.g, Thhalv10024189m.g, Thhalv10008754m.g, Thhalv10009159m.g, Thhalv10005455m.g, Thhalv10024628m.g, Thhalv10003793m.g, Thhalv10018722m.g, Thhalv10020885m.g, Thhalv10007709m.g, Thhalv10021767m.g, Thhalv10005610m.g, Thhalv10025796m.g, Thhalv10020482m.g, Thhalv10004340m.g, Thhalv10003627m.g, Thhalv10019151m.g, Thhalv10019531m.g, Thhalv10016863m.g,
Thhalv10024627m.g, Thhalv10029065m.g, Thhalv10003866m.g, Thhalv10023633m.g, Thhalv10004003m.g, Thhalv10013842m.g, Thhalv10017429m.g, Thhalv10006007m.g, Thhalv10004631m.g, Thhalv10018115m.g, Thhalv10005960m.g, Thhalv10005286m.g, Thhalv10019987m.g, Thhalv10018519m.g, Thhalv10020033m.g, Thhalv10023081m.g, Thhalv10005464m.g, Thhalv10018005m.g, Thhalv10028984m.g, Thhalv10004730m.g, Thhalv10019197m.g, Thhalv10022749m.g, Thhalv10027786m.g, Thhalv10020408m.g, Thhalv10019863m.g,
Thhalv10022737m.g, Thhalv10013668m.g, Thhalv10022201m.g, Thhalv10006173m.g, Thhalv10010894m.g, Thhalv10002256m.g, Thhalv10027995m.g, Thhalv10003129m.g, Thhalv10025562m.g, Thhalv10021215m.g, Thhalv10009143m.g, Thhalv10024542m.g, Thhalv10017475m.g, Thhalv10016662m.g, Thhalv10028706m.g, Thhalv10021920m.g, Thhalv10004545m.g, Thhalv10011294m.g, Thhalv10025165m.g, Thhalv10013104m.g, Thhalv10025856m.g, Thhalv10024297m.g, Thhalv10022647m.g, Thhalv10019896m.g, Thhalv10013861m.g,
Thhalv10019786m.g, Thhalv10019824m.g, Thhalv10016083m.g, Thhalv10002514m.g, Thhalv10017484m.g, Thhalv10017059m.g, Thhalv10024212m.g, Thhalv10015550m.g, Thhalv10004946m.g, Thhalv10025017m.g, Thhalv10008141m.g, Thhalv10023141m.g, Thhalv10012715m.g, Thhalv10019212m.g, Thhalv10016090m.g, Thhalv10011439m.g, Thhalv10000754m.g, Thhalv10012609m.g, Thhalv10019131m.g, Thhalv10026394m.g, Thhalv10028316m.g, Thhalv10008875m.g, Thhalv10026630m.g, Thhalv10021033m.g, Thhalv10006523m.g,
Thhalv10028170m.g, Thhalv10011362m.g, Thhalv10012502m.g, Thhalv10026366m.g, Thhalv10005976m.g, Thhalv10005715m.g, Thhalv10024552m.g, Thhalv10004496m.g, Thhalv10023617m.g, Thhalv10021734m.g, Thhalv10001359m.g, Thhalv10025845m.g, Thhalv10012649m.g, Thhalv10014031m.g, Thhalv10024585m.g, Thhalv10002612m.g, Thhalv10028589m.g, Thhalv10029072m.g, Thhalv10015189m.g, Thhalv10017233m.g, Thhalv10011415m.g, Thhalv10021940m.g, Thhalv10022776m.g, Thhalv10022575m.g, Thhalv10017943m.g,
Thhalv10008923m.g, Thhalv10000981m.g, Thhalv10007520m.g, Thhalv10022158m.g, Thhalv10026574m.g, Thhalv10015909m.g, Thhalv10022092m.g, Thhalv10011485m.g, Thhalv10001421m.g, Thhalv10003629m.g, Thhalv10006190m.g, Thhalv10013362m.g, Thhalv10001087m.g, Thhalv10003965m.g, Thhalv10006951m.g, Thhalv10018098m.g, Thhalv10026461m.g, Thhalv10022555m.g, Thhalv10018062m.g, Thhalv10012942m.g, Thhalv10023493m.g, Thhalv10015655m.g, Thhalv10025847m.g, Thhalv10011398m.g, Thhalv10020112m.g,
Thhalv10003252m.g, Thhalv10001937m.g, Thhalv10019277m.g, Thhalv10022316m.g, Thhalv10020429m.g, Thhalv10024634m.g, Thhalv10014152m.g, Thhalv10023394m.g, Thhalv10013035m.g, Thhalv10019665m.g, Thhalv10020137m.g, Thhalv10026651m.g, Thhalv10017364m.g, Thhalv10000969m.g, Thhalv10013119m.g, Thhalv10024398m.g, Thhalv10020559m.g, Thhalv10018990m.g, Thhalv10019988m.g, Thhalv10017993m.g, Thhalv10012652m.g, Thhalv10011639m.g, Thhalv10012194m.g, Thhalv10000064m.g, Thhalv10011277m.g,
Thhalv10025966m.g, Thhalv10004427m.g, Thhalv10003749m.g, Thhalv10013569m.g, Thhalv10022704m.g, Thhalv10017990m.g, Thhalv10020222m.g, Thhalv10008047m.g, Thhalv10021529m.g, Thhalv10020894m.g, Thhalv10029033m.g, Thhalv10014898m.g, Thhalv10022820m.g, Thhalv10008226m.g, Thhalv10008417m.g, Thhalv10003791m.g, Thhalv10029437m.g, Thhalv10001716m.g, Thhalv10020390m.g, Thhalv10004765m.g, Thhalv10022562m.g, Thhalv10001110m.g, Thhalv10020073m.g, Thhalv10021648m.g, Thhalv10021419m.g,
Thhalv10007927m.g, Thhalv10027899m.g, Thhalv10004409m.g, Thhalv10028042m.g, Thhalv10003841m.g, Thhalv10017763m.g, Thhalv10004509m.g, Thhalv10006149m.g, Thhalv10000836m.g, Thhalv10001438m.g, Thhalv10013393m.g, Thhalv10006504m.g, Thhalv10020092m.g, Thhalv10003753m.g, Thhalv10005777m.g, Thhalv10026260m.g, Thhalv10027581m.g, Thhalv10023251m.g, Thhalv10018021m.g, Thhalv10027832m.g, Thhalv10015577m.g, Thhalv10009634m.g, Thhalv10009418m.g, Thhalv10000739m.g, Thhalv10015611m.g,
Thhalv10011752m.g, Thhalv10000365m.g, Thhalv10012955m.g, Thhalv10015483m.g, Thhalv10022536m.g, Thhalv10020405m.g, Thhalv10002434m.g, Thhalv10019411m.g, Thhalv10005461m.g, Thhalv10026811m.g, Thhalv10004429m.g, Thhalv10021039m.g, Thhalv10026342m.g, Thhalv10018229m.g, Thhalv10025276m.g, Thhalv10014837m.g, Thhalv10022011m.g, Thhalv10011301m.g, Thhalv10028740m.g, Thhalv10006361m.g, Thhalv10023405m.g, Thhalv10016172m.g, Thhalv10005604m.g, Thhalv10012806m.g, Thhalv10010548m.g,
Thhalv10019487m.g, Thhalv10009744m.g, Thhalv10017628m.g, Thhalv10013283m.g, Thhalv10011054m.g, Thhalv10027216m.g, Thhalv10022901m.g, Thhalv10028473m.g, Thhalv10022464m.g, Thhalv10015692m.g, Thhalv10000369m.g, Thhalv10020467m.g, Thhalv10029356m.g, Thhalv10013490m.g, Thhalv10016112m.g, Thhalv10005239m.g, Thhalv10020385m.g, Thhalv10001488m.g, Thhalv10018096m.g, Thhalv10011156m.g, Thhalv10015286m.g, Thhalv10017988m.g, Thhalv10028141m.g, Thhalv10013124m.g, Thhalv10007360m.g,
Thhalv10024482m.g, Thhalv10024340m.g, Thhalv10001343m.g, Thhalv10028025m.g, Thhalv10024402m.g, Thhalv10006712m.g, Thhalv10008938m.g, Thhalv10018483m.g, Thhalv10024413m.g, Thhalv10006095m.g, Thhalv10005748m.g, Thhalv10003847m.g, Thhalv10012416m.g, Thhalv10007076m.g, Thhalv10014640m.g, Thhalv10017290m.g, Thhalv10001791m.g, Thhalv10021323m.g, Thhalv10016533m.g, Thhalv10016181m.g, Thhalv10007257m.g, Thhalv10000318m.g, Thhalv10016049m.g, Thhalv10008262m.g, Thhalv10004987m.g,
Thhalv10020224m.g, Thhalv10009290m.g, Thhalv10021004m.g, Thhalv10002685m.g, Thhalv10005426m.g, Thhalv10021250m.g, Thhalv10008690m.g, Thhalv10014978m.g, Thhalv10000405m.g, Thhalv10020154m.g, Thhalv10017014m.g, Thhalv10021020m.g, Thhalv10012033m.g, Thhalv10003700m.g, Thhalv10016908m.g, Thhalv10028820m.g, Thhalv10001357m.g, Thhalv10000909m.g, Thhalv10007193m.g, Thhalv10016073m.g, Thhalv10027965m.g, Thhalv10000984m.g, Thhalv10008447m.g, Thhalv10011372m.g, Thhalv10027071m.g,
Thhalv10010349m.g, Thhalv10001849m.g, Thhalv10015965m.g, Thhalv10006738m.g, Thhalv10011502m.g, Thhalv10026100m.g, Thhalv10003673m.g, Thhalv10007745m.g, Thhalv10002625m.g, Thhalv10017546m.g, Thhalv10025588m.g, Thhalv10002449m.g, Thhalv10001028m.g, Thhalv10024490m.g, Thhalv10020077m.g, Thhalv10017935m.g, Thhalv10000314m.g, Thhalv10001491m.g, Thhalv10019620m.g, Thhalv10021804m.g, Thhalv10020276m.g, Thhalv10025013m.g, Thhalv10021446m.g, Thhalv10024182m.g, Thhalv10020176m.g,
Thhalv10010225m.g, Thhalv10021175m.g, Thhalv10014432m.g, Thhalv10015461m.g, Thhalv10004975m.g, Thhalv10002430m.g, Thhalv10016859m.g, Thhalv10023768m.g, Thhalv10021259m.g, Thhalv10010784m.g, Thhalv10005492m.g, Thhalv10011061m.g, Thhalv10029450m.g, Thhalv10012343m.g, Thhalv10011678m.g, Thhalv10022652m.g, Thhalv10016494m.g, Thhalv10019631m.g, Thhalv10010243m.g, Thhalv10018994m.g, Thhalv10019879m.g, Thhalv10004230m.g, Thhalv10027047m.g, Thhalv10028301m.g, Thhalv10023083m.g,
Thhalv10006384m.g, Thhalv10028823m.g, Thhalv10020682m.g, Thhalv10024434m.g, Thhalv10018467m.g, Thhalv10007707m.g, Thhalv10020901m.g, Thhalv10003905m.g, Thhalv10008352m.g, Thhalv10017225m.g, Thhalv10019230m.g, Thhalv10020805m.g, Thhalv10028522m.g, Thhalv10011571m.g, Thhalv10005371m.g, Thhalv10013981m.g, Thhalv10018711m.g, Thhalv10014546m.g, Thhalv10022439m.g, Thhalv10029520m.g, Thhalv10013334m.g, Thhalv10008835m.g, Thhalv10026439m.g, Thhalv10019201m.g, Thhalv10000120m.g,
Thhalv10002235m.g, Thhalv10018189m.g, Thhalv10027504m.g, Thhalv10006440m.g, Thhalv10003728m.g, Thhalv10021246m.g, Thhalv10021312m.g, Thhalv10002843m.g, Thhalv10024457m.g, Thhalv10022645m.g, Thhalv10013888m.g, Thhalv10008273m.g, Thhalv10019869m.g, Thhalv10008988m.g, Thhalv10009835m.g, Thhalv10010906m.g, Thhalv10023272m.g, Thhalv10017305m.g, Thhalv10026036m.g, Thhalv10024865m.g, Thhalv10024831m.g, Thhalv10006406m.g, Thhalv10026095m.g, Thhalv10021931m.g, Thhalv10025230m.g,
Thhalv10001731m.g, Thhalv10028369m.g, Thhalv10002930m.g, Thhalv10010477m.g, Thhalv10024519m.g, Thhalv10026034m.g, Thhalv10002440m.g, Thhalv10008134m.g, Thhalv10008859m.g, Thhalv10006638m.g, Thhalv10021124m.g, Thhalv10021682m.g, Thhalv10029025m.g, Thhalv10000730m.g, Thhalv10011143m.g, Thhalv10010196m.g, Thhalv10005191m.g, Thhalv10028744m.g, Thhalv10009966m.g, Thhalv10007073m.g, Thhalv10013133m.g, Thhalv10028338m.g, Thhalv10018699m.g, Thhalv10021544m.g, Thhalv10015202m.g,
Thhalv10004491m.g, Thhalv10020389m.g, Thhalv10021516m.g, Thhalv10019862m.g, Thhalv10003773m.g, Thhalv10009063m.g, Thhalv10007907m.g, Thhalv10021887m.g, Thhalv10025481m.g, Thhalv10027267m.g, Thhalv10014310m.g, Thhalv10005853m.g, Thhalv10000442m.g, Thhalv10000956m.g, Thhalv10004024m.g, Thhalv10004095m.g, Thhalv10016143m.g, Thhalv10021373m.g, Thhalv10029067m.g, Thhalv10014227m.g, Thhalv10015810m.g, Thhalv10008888m.g, Thhalv10021414m.g, Thhalv10001208m.g, Thhalv10004293m.g,
Thhalv10010065m.g

Targets with a motif in a conserved element (1420):
Thhalv10000030m.g Thhalv10000051m.g Thhalv10000052m.g Thhalv10000065m.g Thhalv10000112m.g Thhalv10000137m.g Thhalv10000153m.g Thhalv10000163m.g Thhalv10000167m.g Thhalv10000180m.g Thhalv10000189m.g Thhalv10000194m.g Thhalv10000221m.g Thhalv10000230m.g Thhalv10000260m.g Thhalv10000270m.g Thhalv10000276m.g Thhalv10000297m.g Thhalv10000326m.g Thhalv10000391m.g Thhalv10000407m.g Thhalv10000409m.g Thhalv10000456m.g Thhalv10000464m.g Thhalv10000556m.g
Thhalv10000573m.g Thhalv10000578m.g Thhalv10000588m.g Thhalv10000627m.g Thhalv10000637m.g Thhalv10000725m.g Thhalv10000726m.g Thhalv10000731m.g Thhalv10000795m.g Thhalv10000803m.g Thhalv10000838m.g Thhalv10000852m.g Thhalv10000865m.g Thhalv10000870m.g Thhalv10000885m.g Thhalv10000886m.g Thhalv10000923m.g Thhalv10001040m.g Thhalv10001106m.g Thhalv10001155m.g Thhalv10001175m.g Thhalv10001225m.g Thhalv10001269m.g Thhalv10001277m.g Thhalv10001293m.g
Thhalv10001294m.g Thhalv10001303m.g Thhalv10001314m.g Thhalv10001380m.g Thhalv10001393m.g Thhalv10001415m.g Thhalv10001455m.g Thhalv10001456m.g Thhalv10001463m.g Thhalv10001495m.g Thhalv10001498m.g Thhalv10001527m.g Thhalv10001528m.g Thhalv10001534m.g Thhalv10001544m.g Thhalv10001559m.g Thhalv10001599m.g Thhalv10001611m.g Thhalv10001634m.g Thhalv10001641m.g Thhalv10001714m.g Thhalv10001730m.g Thhalv10001733m.g Thhalv10001749m.g Thhalv10001773m.g
Thhalv10001774m.g Thhalv10001778m.g Thhalv10001783m.g Thhalv10001802m.g Thhalv10001804m.g Thhalv10001807m.g Thhalv10001912m.g Thhalv10001927m.g Thhalv10001936m.g Thhalv10002001m.g Thhalv10002008m.g Thhalv10002010m.g Thhalv10002018m.g Thhalv10002026m.g Thhalv10002053m.g Thhalv10002069m.g Thhalv10002095m.g Thhalv10002120m.g Thhalv10002135m.g Thhalv10002328m.g Thhalv10002336m.g Thhalv10002374m.g Thhalv10002403m.g Thhalv10002433m.g Thhalv10002445m.g
Thhalv10002446m.g Thhalv10002469m.g Thhalv10002490m.g Thhalv10002492m.g Thhalv10002494m.g Thhalv10002520m.g Thhalv10002541m.g Thhalv10002543m.g Thhalv10002555m.g Thhalv10002573m.g Thhalv10002577m.g Thhalv10002595m.g Thhalv10002605m.g Thhalv10002616m.g Thhalv10002635m.g Thhalv10002636m.g Thhalv10002672m.g Thhalv10002675m.g Thhalv10002683m.g Thhalv10002707m.g Thhalv10002719m.g Thhalv10002727m.g Thhalv10002777m.g Thhalv10002904m.g Thhalv10002944m.g
Thhalv10003016m.g Thhalv10003034m.g Thhalv10003154m.g Thhalv10003181m.g Thhalv10003262m.g Thhalv10003294m.g Thhalv10003310m.g Thhalv10003355m.g Thhalv10003357m.g Thhalv10003430m.g Thhalv10003449m.g Thhalv10003506m.g Thhalv10003518m.g Thhalv10003527m.g Thhalv10003595m.g Thhalv10003601m.g Thhalv10003637m.g Thhalv10003682m.g Thhalv10003706m.g Thhalv10003711m.g Thhalv10003718m.g Thhalv10003765m.g Thhalv10003779m.g Thhalv10003780m.g Thhalv10003790m.g
Thhalv10003796m.g Thhalv10003807m.g Thhalv10003808m.g Thhalv10003815m.g Thhalv10003839m.g Thhalv10003843m.g Thhalv10003852m.g Thhalv10003865m.g Thhalv10003869m.g Thhalv10003891m.g Thhalv10003924m.g Thhalv10003926m.g Thhalv10003931m.g Thhalv10003943m.g Thhalv10003967m.g Thhalv10003988m.g Thhalv10003995m.g Thhalv10004006m.g Thhalv10004012m.g Thhalv10004053m.g Thhalv10004068m.g Thhalv10004076m.g Thhalv10004130m.g Thhalv10004137m.g Thhalv10004144m.g
Thhalv10004147m.g Thhalv10004188m.g Thhalv10004197m.g Thhalv10004200m.g Thhalv10004205m.g Thhalv10004217m.g Thhalv10004260m.g Thhalv10004273m.g Thhalv10004282m.g Thhalv10004324m.g Thhalv10004358m.g Thhalv10004404m.g Thhalv10004442m.g Thhalv10004469m.g Thhalv10004486m.g Thhalv10004522m.g Thhalv10004534m.g Thhalv10004575m.g Thhalv10004582m.g Thhalv10004604m.g Thhalv10004608m.g Thhalv10004626m.g Thhalv10004640m.g Thhalv10004663m.g Thhalv10004678m.g
Thhalv10004693m.g Thhalv10004703m.g Thhalv10004709m.g Thhalv10004757m.g Thhalv10004759m.g Thhalv10004767m.g Thhalv10004791m.g Thhalv10004797m.g Thhalv10004811m.g Thhalv10004830m.g Thhalv10004839m.g Thhalv10004844m.g Thhalv10004850m.g Thhalv10004852m.g Thhalv10004913m.g Thhalv10004944m.g Thhalv10004956m.g Thhalv10004991m.g Thhalv10004993m.g Thhalv10004994m.g Thhalv10005016m.g Thhalv10005027m.g Thhalv10005042m.g Thhalv10005107m.g Thhalv10005114m.g
Thhalv10005184m.g Thhalv10005186m.g Thhalv10005217m.g Thhalv10005256m.g Thhalv10005258m.g Thhalv10005272m.g Thhalv10005277m.g Thhalv10005280m.g Thhalv10005309m.g Thhalv10005320m.g Thhalv10005325m.g Thhalv10005331m.g Thhalv10005335m.g Thhalv10005344m.g Thhalv10005356m.g Thhalv10005365m.g Thhalv10005368m.g Thhalv10005369m.g Thhalv10005376m.g Thhalv10005407m.g Thhalv10005471m.g Thhalv10005476m.g Thhalv10005495m.g Thhalv10005538m.g Thhalv10005555m.g
Thhalv10005582m.g Thhalv10005590m.g Thhalv10005600m.g Thhalv10005606m.g Thhalv10005694m.g Thhalv10005726m.g Thhalv10005734m.g Thhalv10005740m.g Thhalv10005790m.g Thhalv10005794m.g Thhalv10005797m.g Thhalv10005800m.g Thhalv10005821m.g Thhalv10005830m.g Thhalv10005831m.g Thhalv10005880m.g Thhalv10005923m.g Thhalv10005955m.g Thhalv10005963m.g Thhalv10005965m.g Thhalv10005969m.g Thhalv10005971m.g Thhalv10005992m.g Thhalv10005998m.g Thhalv10006009m.g
Thhalv10006048m.g Thhalv10006052m.g Thhalv10006060m.g Thhalv10006080m.g Thhalv10006083m.g Thhalv10006098m.g Thhalv10006115m.g Thhalv10006132m.g Thhalv10006150m.g Thhalv10006151m.g Thhalv10006160m.g Thhalv10006171m.g Thhalv10006183m.g Thhalv10006204m.g Thhalv10006211m.g Thhalv10006216m.g Thhalv10006276m.g Thhalv10006285m.g Thhalv10006348m.g Thhalv10006375m.g Thhalv10006389m.g Thhalv10006410m.g Thhalv10006450m.g Thhalv10006473m.g Thhalv10006482m.g
Thhalv10006496m.g Thhalv10006499m.g Thhalv10006502m.g Thhalv10006529m.g Thhalv10006552m.g Thhalv10006567m.g Thhalv10006570m.g Thhalv10006579m.g Thhalv10006597m.g Thhalv10006601m.g Thhalv10006612m.g Thhalv10006642m.g Thhalv10006645m.g Thhalv10006665m.g Thhalv10006672m.g Thhalv10006677m.g Thhalv10006692m.g Thhalv10006695m.g Thhalv10006730m.g Thhalv10006736m.g Thhalv10006737m.g Thhalv10006765m.g Thhalv10006786m.g Thhalv10006844m.g Thhalv10006846m.g
Thhalv10006864m.g Thhalv10006867m.g Thhalv10006944m.g Thhalv10006946m.g Thhalv10006947m.g Thhalv10006958m.g Thhalv10006987m.g Thhalv10007021m.g Thhalv10007025m.g Thhalv10007031m.g Thhalv10007060m.g Thhalv10007108m.g Thhalv10007127m.g Thhalv10007136m.g Thhalv10007149m.g Thhalv10007160m.g Thhalv10007187m.g Thhalv10007188m.g Thhalv10007198m.g Thhalv10007200m.g Thhalv10007219m.g Thhalv10007232m.g Thhalv10007246m.g Thhalv10007273m.g Thhalv10007287m.g
Thhalv10007294m.g Thhalv10007296m.g Thhalv10007298m.g Thhalv10007328m.g Thhalv10007345m.g Thhalv10007358m.g Thhalv10007381m.g Thhalv10007383m.g Thhalv10007389m.g Thhalv10007475m.g Thhalv10007491m.g Thhalv10007494m.g Thhalv10007504m.g Thhalv10007517m.g Thhalv10007532m.g Thhalv10007540m.g Thhalv10007545m.g Thhalv10007573m.g Thhalv10007576m.g Thhalv10007582m.g Thhalv10007608m.g Thhalv10007614m.g Thhalv10007629m.g Thhalv10007651m.g Thhalv10007654m.g
Thhalv10007703m.g Thhalv10007716m.g Thhalv10007720m.g Thhalv10007732m.g Thhalv10007762m.g Thhalv10007792m.g Thhalv10007808m.g Thhalv10007812m.g Thhalv10007826m.g Thhalv10007831m.g Thhalv10007861m.g Thhalv10007876m.g Thhalv10007923m.g Thhalv10007930m.g Thhalv10008051m.g Thhalv10008053m.g Thhalv10008121m.g Thhalv10008133m.g Thhalv10008190m.g Thhalv10008194m.g Thhalv10008200m.g Thhalv10008201m.g Thhalv10008278m.g Thhalv10008298m.g Thhalv10008323m.g
Thhalv10008384m.g Thhalv10008404m.g Thhalv10008437m.g Thhalv10008443m.g Thhalv10008448m.g Thhalv10008467m.g Thhalv10008472m.g Thhalv10008478m.g Thhalv10008490m.g Thhalv10008513m.g Thhalv10008537m.g Thhalv10008542m.g Thhalv10008549m.g Thhalv10008558m.g Thhalv10008559m.g Thhalv10008579m.g Thhalv10008595m.g Thhalv10008598m.g Thhalv10008650m.g Thhalv10008658m.g Thhalv10008660m.g Thhalv10008668m.g Thhalv10008683m.g Thhalv10008707m.g Thhalv10008729m.g

Regulon: Thhalv10001003m.g targets
